Organism: Thalassotalea euphylliae. Proteins placed by automatic annotation (unreviewed entries).

Sub-pathway: GDP-L-fucose from GDP-alpha-D-mannose
Step 2 of 2: GDP-L-fucose synthase (EC 1.1.1.271). Genes: fcl (DXX94_05425, A0A3E0U0R2), fcl (DXX94_15165, A0A3E0U579)
  GDP-beta-L-fucose + NADP(+) = GDP-4-dehydro-alpha-D-rhamnose + NADPH + H(+) [RHEA:18885]

Pathway: GDP-L-fucose biosynthesis via de novo pathway (nucleotide-sugar biosynthesis) in Thalassotalea euphylliae.
